A KEGG organism pathway
Organism: Sturnira hondurensis (Eukaryotes > Animals > Mammals > Chiroptera)
Projected from a reference pathway through KEGG orthologs, so not all of it need apply to this organism.

Interactions and regulation (reference wiring, genes placed by orthology):
  Key: -> activation, -| inhibition, => induced expression, =| repressed expression, --- binding, -+- dissociation, ..> indirect effect, -/- lost interaction, ... state change.
  DLL3/DLL4/DLL1 -> NOTCH3
  NOTCH3 -> the complex of MAML2/MAML1/MAML3 + RBPJL/RBPJ; the complex of NFKB1 + RELA
  the complex of NFKB1 + RELA => IFNG
  the complex of MAML2/MAML1/MAML3 + RBPJL/RBPJ => TBX21
  IFNG -> IFNGR1/IFNGR2
  IFNGR1/IFNGR2 -> STAT1
  IFNGR1/IFNGR2 --- JAK1
  STAT1 => TBX21; IFNG; IL12RB1/IL12RB2
  IL12A/IL12B -> IL12RB1/IL12RB2
  IL12RB1/IL12RB2 -> STAT4
  STAT4 => TBX21; IFNG; IL12RB1/IL12RB2
  CD4 --- LCK
  LCK -> ZAP70
  Calcium cation -> PPP3CC group (PPP3CC, PPP3CA, PPP3CB, PPP3R2, PPP3R1)
  PPP3CC group -> NFATC2/NFATC1/NFATC3 (dephosphorylation)
  NFATC2/NFATC1/NFATC3 => TBX21; IFNG; IL12RB1/IL12RB2; GATA3; IL2RA; IL4R; IL4; IL2; IL5; IL13
  118981330 [MHC2] group (118981330 [MHC2], 118981732 [MHC2], 118982809 [MHC2], 118984928 [MHC2], 118991469 [MHC2], 118991472 [MHC2], 118991540 [MHC2], 118991542 [MHC2], 118999033 [MHC2], 118999034 [MHC2], 118999036 [MHC2], 118999037 [MHC2], 118999195 [MHC2]) -> the complex of 118995118 [TRAV] + CD247
  the complex of 118995118 [TRAV] + CD247 --- ZAP70
  PLCG1 -> D-myo-Inositol 1,4,5-trisphosphate; Diacylglycerol
  Diacylglycerol -> PRKCQ
  PRKCQ -> CHUK/IKBKB/IKBKG (indirect effect)
  CHUK/IKBKB/IKBKG phosphorylates NFKBIB/NFKBIA/NFKBIE
  MAPK3/MAPK1 -> FOS (phosphorylation)
  FOS => TBX21; IFNG; IL12RB1/IL12RB2; GATA3; IL2RA; IL4R; IL4; IL2; IL5; IL13
  NFKB1/RELA -+- NFKBIB/NFKBIA/NFKBIE
  NFKB1/RELA => TBX21; IFNG; IL12RB1/IL12RB2; GATA3; IL2RA; IL4R; IL4; IL2; IL5; IL13
  IL2 -> IL2RA/IL2RB
  IL2RA/IL2RB -> 118978082 [STAT5A]/118977990 [STAT5B]
  IL2RA/IL2RB --- JAK1/JAK3
  118978082 [STAT5A]/118977990 [STAT5B] => GATA3; IL2RA; IL4R; IL4; IL2
  MAPK12 group (MAPK12, MAPK11, MAPK13, MAPK14) -> JUN (phosphorylation)
  JUN => TBX21; IFNG; IL12RB1/IL12RB2; GATA3; IL2RA; IL4R; IL4; IL2; IL5; IL13
  MAPK10/MAPK8/MAPK9 -> JUN (phosphorylation)
  IL4 -> IL4R
  IL4R -> STAT6
  IL4R --- JAK1/JAK3
  STAT6 => GATA3; IL2RA; IL4R; IL4; IL2
  GATA3 => GATA3; IL2RA; IL4R; IL4; IL2; IL5; IL13; MAF
  GATA3 -| TBX21
  GATA3 =| IL12RB1/IL12RB2
  TBX21 => IFNG; IL12RB1/IL12RB2
  TBX21 =| GATA3; IL4
  TBX21 --- RUNX3
  JAG1/JAG2 -> NOTCH1/NOTCH2
  NOTCH1/NOTCH2 -> the complex of MAML2/MAML1/MAML3 + RBPJL/RBPJ
  the complex of MAML2/MAML1/MAML3 + RBPJL/RBPJ => GATA3; IL4
  MAF => IL2RA; IL4R; IL4

Genes:
  PLCG1 (118985484): 1-phosphatidylinositol 4,5-bisphosphate phosphodiesterase gamma-1 isoform X1 [K01116; EC 3.1.4.11]
  NFKB1 (118979949): nuclear factor NF-kappa-B p105 subunit isoform X1 [K02580]
  NFKBIB (118976327): NF-kappa-B inhibitor beta [K02581]
  NOTCH1 (118980064): neurogenic locus notch homolog protein 1 [K02599]
  PPP3CC (118975194): serine/threonine-protein phosphatase 2B catalytic subunit gamma isoform isoform X1 [K04348; EC 3.1.3.16]
  PPP3CA (118979951): serine/threonine-protein phosphatase 2B catalytic subunit alpha isoform isoform X1 [K04348; EC 3.1.3.16]
  PPP3CB (118993481): serine/threonine-protein phosphatase 2B catalytic subunit beta isoform isoform X1 [K04348; EC 3.1.3.16]
  MAPK3 (119000423): mitogen-activated protein kinase 3 [K04371; EC 2.7.11.24]
  MAPK1 (119001903): mitogen-activated protein kinase 1 [K04371; EC 2.7.11.24]
  FOS (118976823): proto-oncogene c-Fos [K04379]
  MAPK10 (118976281): mitogen-activated protein kinase 10 isoform X1 [K04440; EC 2.7.11.24]
  MAPK8 (118994117): mitogen-activated protein kinase 8 isoform X1 [K04440; EC 2.7.11.24]
  MAPK9 (118995102): mitogen-activated protein kinase 9 isoform X1 [K04440; EC 2.7.11.24]
  MAPK12 (118988883): mitogen-activated protein kinase 12 [K04441; EC 2.7.11.24]
  MAPK11 (118988898): mitogen-activated protein kinase 11 isoform X1 [K04441; EC 2.7.11.24]
  MAPK13 (118998971): mitogen-activated protein kinase 13 [K04441; EC 2.7.11.24]
  MAPK14 (118998973): mitogen-activated protein kinase 14 isoform X1 [K04441; EC 2.7.11.24]
  NFATC1 (118979809): nuclear factor of activated T-cells, cytoplasmic 1 [K04446]
  JUN (118984936): transcription factor AP-1 [K04448]
  CHUK (118999523): inhibitor of nuclear factor kappa-B kinase subunit alpha isoform X1 [K04467; EC 2.7.11.10]
  IFNG (118989641): interferon gamma [K04687]
  NFKBIA (118993928): NF-kappa-B inhibitor alpha [K04734]
  RELA (118991736): transcription factor p65 [K04735]
  IL12RB1 (118975125): interleukin-12 receptor subunit beta-1 isoform X1 [K05063]
  IL12RB2 (118984685): interleukin-12 receptor subunit beta-2 isoform X1 [K05064]
  IL2RA (119000807): interleukin-2 receptor subunit alpha isoform X1 [K05068]
  IL2RB (119002352): interleukin-2 receptor subunit beta [K05069]
  IL4R (119001758): interleukin-4 receptor subunit alpha isoform X1 [K05071]
  IFNGR1 (118986670): interferon gamma receptor 1 isoform X1 [K05132]
  IFNGR2 (119000289): interferon gamma receptor 2 [K05133]
  IL12A (118987454): interleukin-12 subunit alpha [K05406]
  IL12B (118984138): interleukin-12 subunit beta [K05425]
  IL5 (118990131): LOW QUALITY PROTEIN: interleukin-5 [K05428]
  IL2 (118995277): interleukin-2 [K05429]
  IL4 (118990129): interleukin-4 [K05430]
  IL13 (118990130): interleukin-13 [K05435]
  LCK (118997726): tyrosine-protein kinase Lck [K05856; EC 2.7.10.2]
  NFKBIE (118992175): NF-kappa-B inhibitor epsilon isoform X1 [K05872]
  DLL3 (118988098): delta-like protein 3 [K06051]
  DLL4 (118993567): delta-like protein 4 [K06051]
  DLL1 (119000213): delta-like protein 1 [K06051]
  JAG1 (118990860): protein jagged-1 [K06052]
  RBPJL (118985524): recombining binding protein suppressor of hairless-like protein isoform X1 [K06053]
  RBPJ (118985975): recombining binding protein suppressor of hairless isoform X1 [K06053]
  MAML2 (118975671): mastermind [K06061]
  MAML1 (118995092): mastermind [K06061]
  MAML3 (118995449): mastermind [K06061]
  PPP3R2 (118979747): calcineurin subunit B type 2 [K06268]
  PPP3R1 (118988459): calcineurin subunit B type 1 isoform X1 [K06268]
  CD3D (118994764): T-cell surface glycoprotein CD3 delta chain isoform X1 [K06450]
  CD3E (118994765): T-cell surface glycoprotein CD3 epsilon chain [K06451]
  CD3G (118994762): T-cell surface glycoprotein CD3 gamma chain [K06452]
  CD247 (118979262): T-cell surface glycoprotein CD3 zeta chain isoform X1 [K06453]
  CD4 (119002350): T-cell surface glycoprotein CD4 [K06454]
  118981330: LOW QUALITY PROTEIN: HLA class II histocompatibility antigen, DP alpha 1 chain-like [K06752]
  118981732: LOW QUALITY PROTEIN: HLA class II histocompatibility antigen, DP alpha 1 chain-like [K06752]
  118982809: LOW QUALITY PROTEIN: RLA class II histocompatibility antigen, DP alpha-1 chain-like [K06752]
  118984928: LOW QUALITY PROTEIN: RLA class II histocompatibility antigen, DP alpha-1 chain-like [K06752]
  118991469: HLA class II histocompatibility antigen, DM beta chain isoform X1 [K06752]
  118991472: HLA class II histocompatibility antigen, DM alpha chain isoform X1 [K06752]
  118991540: LOW QUALITY PROTEIN: HLA class II histocompatibility antigen, DO beta chain-like [K06752]
  118991542: uncharacterized protein LOC118991542 [K06752]
  118999033: DLA class II histocompatibility antigen, DR-1 beta chain-like isoform X1 [K06752]
  118999034: HLA class II histocompatibility antigen, DR alpha chain [K06752]
  118999036: SLA class II histocompatibility antigen, DQ haplotype D alpha chain-like [K06752]
  118999037: boLa class II histocompatibility antigen, DQB*0101 beta chain-like isoform X1 [K06752]
  118999195: H-2 class II histocompatibility antigen, I-E beta chain-like [K06752]
  IKBKB (118993207): inhibitor of nuclear factor kappa-B kinase subunit beta isoform X1 [K07209; EC 2.7.11.10]
  IKBKG (118994325): NF-kappa-B essential modulator isoform X1 [K07210]
  ZAP70 (118992968): tyrosine-protein kinase ZAP-70 [K07360; EC 2.7.10.2]
  MAF (118981156): transcription factor Maf isoform X1 [K09035]
  RUNX3 (118977790): runt-related transcription factor 3 [K09279]
  TBX21 (118978167): T-box protein 21 [K10166]
  118995118: uncharacterized protein LOC118995118 [K10784]
  JAK1 (118985040): tyrosine-protein kinase JAK1 [K11217; EC 2.7.10.2]
  JAK3 (118975019): tyrosine-protein kinase JAK3 [K11218; EC 2.7.10.2]
  STAT1 (118985299): signal transducer and activator of transcription 1-alpha/beta isoform X1 [K11220]
  STAT4 (118985298): signal transducer and activator of transcription 4 [K11222]
  118978082: signal transducer and activator of transcription 5A [K11223]
  118977990: signal transducer and activator of transcription 5B [K11224]
  STAT6 (118975844): signal transducer and activator of transcription 6 isoform X1 [K11225]
  NFATC2 (118996504): nuclear factor of activated T-cells, cytoplasmic 2 isoform X1 [K17332]
  NFATC3 (118983825): nuclear factor of activated T-cells, cytoplasmic 3 isoform X1 [K17333]
  GATA3 (119000822): GATA-binding protein 3 [K17895]
  PRKCQ (119000834): protein kinase C theta type isoform X1 [K18052; EC 2.7.11.13]
  NOTCH2 (118981898): neurogenic locus notch homolog protein 2 [K20994]
  NOTCH3 (118993425): neurogenic locus notch homolog protein 3 [K20995]
  JAG2 (118988538): protein jagged-2 isoform X1 [K21635]

This pathway is Th1 and Th2 cell differentiation - Sturnira hondurensis.
KEGG pathway shon04658
Class: Organismal Systems > Immune system
